Sulfur metabolism in Chloroflexus islandicus isl 2
Subsystem of EMBL GEMs Chloroflexus islandicus isl 2, a genome-scale metabolic model of Chloroflexus islandicus isl 2. It holds 3 reactions.
The model file names no subsystems; reactions are grouped by the subsystem or pathway that their identifiers have in BiGG, VMH, KEGG or MetaCyc, so a group may be only a fragment of its pathway.

1. Metanesulfonate reductase  NADPH2 (MSULR), EC 1.8.2.2
   3 H2O + 3 Nicotinamide adenine dinucleotide phosphate + Methanethiol <=> 4 H+ + Methanesulfonate + 3 Nicotinamide adenine dinucleotide phosphate - reduced  (cytosol)

2. PAPSSH, EC 3.6.2.2
   H2O + 3'-Phosphoadenylyl sulfate => 2 H+ + Adenosine 3',5'-bisphosphate + Sulfate  (cytosol)

3. Thiosulfate Reductase (TSULR3e), EC 2.8.1.3
   2 Reduced glutathione + Thiosulfate <=> Oxidized glutathione + Hydrogen sulfide + Sulfite  (cytosol)